Pathway: Inositol phosphate metabolism - Arcobacter acticola
KEGG pathway paco00562
Organism: Arcobacter acticola (Prokaryotes > Bacteria > Campylobacterota > Arcobacter)
Projected from a reference pathway through KEGG orthologs, so not all of it need apply to this organism.
Class: Metabolism > Carbohydrate metabolism

## Reactions
* 1D-myo-Inositol 3-phosphate => myo-Inositol. 1D-myo-Inositol 3-phosphate + H2O <=> myo-Inositol + Orthophosphate (R01187, EC 3.1.3.25). Catalysed by myo-inositol-1(or 4)-monophosphatase: suhB (AACT_0708), AACT_2378.
* Inositol 1-phosphate => myo-Inositol. Inositol 1-phosphate + H2O <=> myo-Inositol + Orthophosphate (R01185, EC 3.1.3.25). Catalysed by myo-inositol-1(or 4)-monophosphatase: suhB, AACT_2378.
* Glycerone phosphate => D-Glyceraldehyde 3-phosphate. D-Glyceraldehyde 3-phosphate <=> Glycerone phosphate (R01015, EC 5.3.1.1). Catalysed by triosephosphate isomerase (TIM): tpiA (AACT_2727).
* myo-Inositol 4-phosphate => myo-Inositol. myo-Inositol 4-phosphate + H2O <=> myo-Inositol + Orthophosphate (R01186, EC 3.1.3.25). Catalysed by myo-inositol-1(or 4)-monophosphatase: suhB, AACT_2378.
